Calvin cycle in Bradyrhizobium macuxiense

Class: Carbohydrate biosynthesis. Proteins placed by automatic annotation (unreviewed entries).

Member: fructose-bisphosphate aldolase (EC 4.1.2.13). Genes: AS156_07615 (A0A109JSD2), AS156_34120 (A0A109K0S8), FBZ93_109398 (A0A560LHV7), FBZ93_1029 (A0A560MDL5)
  beta-D-fructose 1,6-bisphosphate = D-glyceraldehyde 3-phosphate + dihydroxyacetone phosphate [RHEA:14729]
